# Taurine and hypotaurine metabolism - Marnyiella aurantia
KEGG pathway cbau00430
Organism: Marnyiella aurantia (Prokaryotes > Bacteria > Bacteroidota > Marnyiella)
Genes are placed on KEGG's reference pathway by orthology. The organism may not use every step.
Only part of this genome's gene assignments is listed here.
Class: Metabolism > Metabolism of other amino acids

## Reactions
Taurine => 5-L-Glutamyl-taurine. (5-L-Glutamyl)-peptide + Taurine <=> Peptide + 5-L-Glutamyl-taurine (R01687, EC 2.3.2.2). Catalysed by gamma-glutamyltranspeptidase / glutathione hydrolase: ggt (H1R16_12040).
